# Multi-process regulation > SnRK1-kinase regulatory system > SnRK1 protein kinase complex

Organism: Arabidopsis thaliana
Source: MapMan bin assignment (PLAZA 5.0)

Multi-process regulation > SnRK1-kinase regulatory system > SnRK1 protein kinase complex > catalytic subunit alpha (3):
KIN10 KIN11 SnRK1.3

Multi-process regulation > SnRK1-kinase regulatory system > SnRK1 protein kinase complex > regulatory subunit beta (2):
- AKINBETA1 (5'-AMP-activated protein kinase beta-2 subunit protein)
- AT2G28060 (5'-AMP-activated protein kinase beta-2 subunit protein)

Multi-process regulation > SnRK1-kinase regulatory system > SnRK1 protein kinase complex > regulatory subunit gamma (2):
AT1G69800, KING1

Multi-process regulation > SnRK1-kinase regulatory system > SnRK1 protein kinase complex > regulatory subunit betagamma (1):
- SNF4 (sucrose nonfermenting-like protein)

Identifier: 27.3.1
Parent bin: Multi-process regulation > SnRK1-kinase regulatory system
Child terms with annotated genes: Multi-process regulation > SnRK1-kinase regulatory system > SnRK1 protein kinase complex > catalytic subunit alpha (3); Multi-process regulation > SnRK1-kinase regulatory system > SnRK1 protein kinase complex > regulatory subunit beta (2); Multi-process regulation > SnRK1-kinase regulatory system > SnRK1 protein kinase complex > regulatory subunit gamma (2); Multi-process regulation > SnRK1-kinase regulatory system > SnRK1 protein kinase complex > regulatory subunit betagamma (1)
